One subsystem of Psychrobacter_glaciei_S2_bc02_testmultiplegenomes (TheMEMOLab/SalmonMicrobialGenomeAtlas_SMGA), a genome-scale metabolic model of Psychrobacter glaciei: 9 reactions and 15 genes.
The model file names no subsystems; reactions are grouped by the subsystem or pathway that their identifiers have in BiGG, VMH, KEGG or MetaCyc, so a group may be only a fragment of its pathway.

1. 2S 3R 3 hydroxybutane 1 2 3 tricarboxylate pyruvate lyase succinate forming, EC 4.1.3.30
   Methylisocitrate ⇌ Pyruvate + Succinate  (cytosol)
   Genes: Psychrobacter_glaciei_S2_bc02__testmultiplegenomes.RAST.CDS.494

2. Propanoate CoA ligase ADP forming, EC 6.2.1.13
   ATP + CoA + Propionate (n-C3:0) → ADP + Phosphate + Propanoyl-CoA  (cytosol)
   Genes: Psychrobacter_glaciei_S2_bc02__testmultiplegenomes.RAST.CDS.50

3. propanoyl CoA phosphate propanoyltransferase, EC 2.3.1.-, 2.3.1.222, 2.3.1.8
   Phosphate + Propanoyl-CoA ⇌ CoA + Propanoyl phosphate  (cytosol)
   Genes: Psychrobacter_glaciei_S2_bc02__testmultiplegenomes.RAST.CDS.2310 or Psychrobacter_glaciei_S2_bc02__testmultiplegenomes.RAST.CDS.2311

4. propanoyl CoA oxaloacetate C propanoyltransferase thioester hydrolysing 1 carboxyethyl forming, EC 2.3.3.5, 4.1.3.31
   H2O + Oxaloacetate + Propanoyl-CoA → H+ + CoA + 2-Methylcitrate  (cytosol)
   Genes: Psychrobacter_glaciei_S2_bc02__testmultiplegenomes.RAST.CDS.492

5. 2 Hydroxybutane 1 2 3 tricarboxylate hydro lyase, EC 4.2.1.79
   2-Methylcitrate ⇌ H2O + Cis-2-Methylaconitate  (cytosol)
   Genes: Psychrobacter_glaciei_S2_bc02__testmultiplegenomes.RAST.CDS.483

6. 2S 3R 3 Hydroxybutane 1 2 3 tricarboxylate hydro lyase, EC 4.2.1.99
   Methylisocitrate ⇌ H2O + Cis-2-Methylaconitate  (cytosol)
   Genes: Psychrobacter_glaciei_S2_bc02__testmultiplegenomes.RAST.CDS.3072 or Psychrobacter_glaciei_S2_bc02__testmultiplegenomes.RAST.CDS.3071

7. Propionyladenylate CoA propionyltransferase, EC 6.2.1.1, 6.2.1.17
   CoA + Propinol adenylate → H+ + AMP + Propanoyl-CoA  (cytosol)
   Genes: Psychrobacter_glaciei_S2_bc02__testmultiplegenomes.RAST.CDS.2289 or Psychrobacter_glaciei_S2_bc02__testmultiplegenomes.RAST.CDS.2290

8. Propane 1 3 diol NAD plus 1 oxidoreductase, EC 1.1.1.1, 1.1.1.202
   H+ + NADH + Propanal ⇌ NAD+ + 1-Propanol  (cytosol)
   Genes: Psychrobacter_glaciei_S2_bc02__testmultiplegenomes.RAST.CDS.1812 or Psychrobacter_glaciei_S2_bc02__testmultiplegenomes.RAST.CDS.1864 or Psychrobacter_glaciei_S2_bc02__testmultiplegenomes.RAST.CDS.351 or Psychrobacter_glaciei_S2_bc02__testmultiplegenomes.RAST.CDS.624

9. R02528, EC 1.1.1.-
   H+ + NADPH + Methylglyoxal ⇌ NADP+ + Acetol cytosol  (cytosol)
   Genes: Psychrobacter_glaciei_S2_bc02__testmultiplegenomes.RAST.CDS.37

Genes: Psychrobacter_glaciei_S2_bc02__testmultiplegenomes.RAST.CDS.494, Psychrobacter_glaciei_S2_bc02__testmultiplegenomes.RAST.CDS.50, Psychrobacter_glaciei_S2_bc02__testmultiplegenomes.RAST.CDS.2310, Psychrobacter_glaciei_S2_bc02__testmultiplegenomes.RAST.CDS.2311, Psychrobacter_glaciei_S2_bc02__testmultiplegenomes.RAST.CDS.2289, Psychrobacter_glaciei_S2_bc02__testmultiplegenomes.RAST.CDS.2290, Psychrobacter_glaciei_S2_bc02__testmultiplegenomes.RAST.CDS.492, Psychrobacter_glaciei_S2_bc02__testmultiplegenomes.RAST.CDS.1812, Psychrobacter_glaciei_S2_bc02__testmultiplegenomes.RAST.CDS.1864, Psychrobacter_glaciei_S2_bc02__testmultiplegenomes.RAST.CDS.351, Psychrobacter_glaciei_S2_bc02__testmultiplegenomes.RAST.CDS.624, Psychrobacter_glaciei_S2_bc02__testmultiplegenomes.RAST.CDS.37, Psychrobacter_glaciei_S2_bc02__testmultiplegenomes.RAST.CDS.483, Psychrobacter_glaciei_S2_bc02__testmultiplegenomes.RAST.CDS.3072, Psychrobacter_glaciei_S2_bc02__testmultiplegenomes.RAST.CDS.3071

Subsystem: Propanoate metabolism